UDP-alpha-D-glucuronate biosynthesis in Streptomyces nanshensis

Class: Nucleotide-sugar biosynthesis. Proteins placed by automatic annotation (unreviewed entries).

Sub-pathway: UDP-alpha-D-glucuronate from UDP-alpha-D-glucose
Step 1 of 1: UDP-glucose 6-dehydrogenase (EC 1.1.1.22). Genes: AN218_20695 (A0A1E7L0N5), AN221_35440 (A0A1E7LIN3), AN221_30520 (A0A1E7LL88), AN221_00280 (A0A1E7M2R4)
  UDP-alpha-D-glucose + 2 NAD(+) + H2O = UDP-alpha-D-glucuronate + 2 NADH + 3 H(+) [RHEA:23596]
